Dimethylallyl diphosphate biosynthesis in Aromatoleum tolulyticum

Class: Isoprenoid biosynthesis. Proteins placed by automatic annotation (unreviewed entries).

Sub-pathway: dimethylallyl diphosphate from (2E)-4-hydroxy-3-methylbutenyl diphosphate
Step 1 of 1: 4-hydroxy-3-methylbut-2-enyl diphosphate reductase (EC 1.17.7.4). Genes: ispH (SAMN05421829_10873, A0A1N6WU98)
  isopentenyl diphosphate + 2 oxidized [2Fe-2S]-[ferredoxin] + H2O = (2E)-4-hydroxy-3-methylbut-2-enyl diphosphate + 2 reduced [2Fe-2S]-[ferredoxin] + 2 H(+) [RHEA:24488]
  dimethylallyl diphosphate + 2 oxidized [2Fe-2S]-[ferredoxin] + H2O = (2E)-4-hydroxy-3-methylbut-2-enyl diphosphate + 2 reduced [2Fe-2S]-[ferredoxin] + 2 H(+) [RHEA:24825]
